Threonine and Lysine Metabolism in Celeribacter marinus IMCC 12053
Subsystem of EMBL GEMs Celeribacter marinus IMCC 12053, a genome-scale metabolic model of Celeribacter marinus IMCC 12053. It holds 12 reactions and 13 genes.
The model file names no subsystems; reactions are grouped by the subsystem or pathway that their identifiers have in BiGG, VMH, KEGG or MetaCyc, so a group may be only a fragment of its pathway.

reaction | equation | compartment | EC | gene rule | PMID
Aspartate kinase | L-Aspartate + ATP <-> 4-Phospho-L-aspartate + ADP | cytosol | 2.7.2.4 | WP_062219690.1 | -
Aspartate-semialdehyde dehydrogenase | L-Aspartate 4-semialdehyde + NADP+ + Phosphate <-> 4-Phospho-L-aspartate + H+ + NADPH | cytosol | 1.2.1.11 | WP_062217692.1 | -
L-allo-threonine dehydrogenase | L-Allo-threonine + NADP+ <-> L-2-Amino-3-oxobutanoate + H+ + NADPH | cytosol | 1.1.1.381 | - | -
Homoserine dehydrogenase (NADPH) | L-Homoserine + NADP+ <-> L-Aspartate 4-semialdehyde + H+ + NADPH | cytosol | 1.1.1.3 | WP_062216095.1 | -
Dihydrodipicolinate synthase | L-Aspartate 4-semialdehyde + Pyruvate -> 2,3-Dihydrodipicolinate + H+ + 2 H2O | cytosol | - | WP_062217055.1 or WP_062217570.1 | -
Dihydrodipicolinate reductase (NADPH) | 2,3-Dihydrodipicolinate + H+ + NADPH -> NADP+ + 2,3,4,5-Tetrahydrodipicolinate | cytosol | 1.3.1.26 | WP_062218485.1 | -
Tetrahydrodipicolinate succinylase | H2O + Succinyl-CoA + 2,3,4,5-Tetrahydrodipicolinate -> CoA + N-Succinyl-2-L-amino-6-oxoheptanedioate | cytosol | 2.3.1.117 | WP_062217786.1 | -
Succinyldiaminopimelate transaminase | 2-Oxoglutarate + N-Succinyl-LL-2,6-diaminoheptanedioate <-> L-Glutamate + N-Succinyl-2-L-amino-6-oxoheptanedioate | cytosol | 2.6.1.17 | WP_062216371.1 or WP_062218445.1 | -
Succinyl-diaminopimelate desuccinylase | H2O + N-Succinyl-LL-2,6-diaminoheptanedioate -> LL-2,6-Diaminoheptanedioate + Succinate | cytosol | 3.5.1.18 | WP_062217794.1 | -
Diaminopimelate epimerase | LL-2,6-Diaminoheptanedioate <-> Meso-2,6-Diaminoheptanedioate | cytosol | 5.1.1.7 | WP_062218363.1 | -
Diaminopimelate decarboxylase | Meso-2,6-Diaminoheptanedioate + H+ -> CO2 + L-Lysine | cytosol | 4.1.1.20 | WP_062216871.1 | -
Threonine synthase | H2O + O-Phospho-L-homoserine -> Phosphate + L-Threonine | cytosol | 4.2.3.1 | WP_062219714.1 | -